A KEGG organism pathway
Organism: Rhizorhabdus wittichii RW1 (Prokaryotes > Bacteria > Alphaproteobacteria > Rhizorhabdus)
The steps and any description are KEGG's general ones. This genome's genes are matched to them by orthology.

Reaction sequence 1:
1. D-Fructose 6-phosphate => D-Glucosamine 6-phosphate. L-Glutamine + D-Fructose 6-phosphate <=> L-Glutamate + D-Glucosamine 6-phosphate (R00768, EC 2.6.1.16). Catalysed by glutamine---fructose-6-phosphate transaminase (isomerizing): Swit_4553.
2. D-Glucosamine 6-phosphate <=> alpha-D-Glucosamine 1-phosphate. alpha-D-Glucosamine 1-phosphate <=> D-Glucosamine 6-phosphate (R02060, EC 5.4.2.10). Catalysed by phosphoglucosamine mutase: Swit_0081.
3. alpha-D-Glucosamine 1-phosphate => N-Acetyl-alpha-D-glucosamine 1-phosphate. Acetyl-CoA + alpha-D-Glucosamine 1-phosphate <=> CoA + N-Acetyl-alpha-D-glucosamine 1-phosphate (R05332, EC 2.3.1.157). Catalysed by bifunctional UDP-N-acetylglucosamine pyrophosphorylase / glucosamine-1-phosphate N-acetyltransferase: Swit_4554.
4. N-Acetyl-alpha-D-glucosamine 1-phosphate => UDP-N-acetyl-alpha-D-glucosamine. UTP + N-Acetyl-alpha-D-glucosamine 1-phosphate <=> Diphosphate + UDP-N-acetyl-alpha-D-glucosamine (R00416, EC 2.7.7.23). Catalysed by bifunctional UDP-N-acetylglucosamine pyrophosphorylase / glucosamine-1-phosphate N-acetyltransferase: Swit_4554.
5. UDP-N-acetyl-alpha-D-glucosamine => UDP-N-acetyl-3-(1-carboxyvinyl)-D-glucosamine. Phosphoenolpyruvate + UDP-N-acetyl-alpha-D-glucosamine <=> UDP-N-acetyl-3-(1-carboxyvinyl)-D-glucosamine + Orthophosphate (R00660, EC 2.5.1.7). Catalysed by UDP-N-acetylglucosamine 1-carboxyvinyltransferase: Swit_0859.
6. UDP-N-acetyl-3-(1-carboxyvinyl)-D-glucosamine => UDP-N-acetylmuramate. UDP-N-acetylmuramate + NAD+ <=> UDP-N-acetyl-3-(1-carboxyvinyl)-D-glucosamine + NADH + H+ (R03191, EC 1.3.1.98). Catalysed by UDP-N-acetylmuramate dehydrogenase: Swit_3944. Alternatively: UDP-N-acetylmuramate + NADP+ <=> UDP-N-acetyl-3-(1-carboxyvinyl)-D-glucosamine + NADPH + H+ (R03192, EC 1.3.1.98). Catalysed by UDP-N-acetylmuramate dehydrogenase: Swit_3944.

Reaction sequence 2:
1. alpha-D-Glucose => alpha-D-Glucose 6-phosphate. ATP + alpha-D-Glucose <=> ADP + alpha-D-Glucose 6-phosphate (R01786, EC 2.7.1.2). Catalysed by glucokinase: Swit_1625.
2. alpha-D-Glucose 6-phosphate <=> D-Glucose 1-phosphate. D-Glucose 1-phosphate <=> alpha-D-Glucose 6-phosphate (R00959, EC 5.4.2.2). Catalysed by phosphoglucomutase: Swit_0539.
3. D-Glucose 1-phosphate <=> UDP-glucose. UTP + D-Glucose 1-phosphate <=> Diphosphate + UDP-glucose (R00289, EC 2.7.7.9). Catalysed by UTP--glucose-1-phosphate uridylyltransferase: Swit_2861.

Reaction sequence 3:
1. D-Fructose 6-phosphate <=> D-Mannose 6-phosphate. D-Mannose 6-phosphate <=> D-Fructose 6-phosphate (R00772, EC 5.3.1.8). Catalysed by mannose-6-phosphate isomerase: Swit_4499.
2. D-Mannose 6-phosphate <=> D-Mannose 1-phosphate (R01818, EC 5.4.2.8). Catalysed by phosphomannomutase: Swit_2791.
3. D-Mannose 1-phosphate <=> GDP-mannose. GTP + D-Mannose 1-phosphate <=> Diphosphate + GDP-mannose (R00885, EC 2.7.7.13). Catalysed by mannose-1-phosphate guanylyltransferase: Swit_3438.

Reaction sequence 4:
1. UDP-glucose => UDP-glucuronate. UDP-glucose + H2O + 2 NAD+ <=> UDP-glucuronate + 2 NADH + 2 H+ (R00286, EC 1.1.1.22). Catalysed by UDPglucose 6-dehydrogenase: Swit_4534.
2. UDP-glucuronate <=> UDP-D-galacturonate (R01385, EC 5.1.3.6). Catalysed by UDP-glucuronate 4-epimerase: Swit_0844.

Reaction sequence 5 (genes listed for only part of it):
1. 1,6-Anhydro-N-acetyl-beta-muramate => N-Acetylmuramic acid 6-phosphate. ATP + 1,6-Anhydro-N-acetyl-beta-muramate + H2O <=> ADP + N-Acetylmuramic acid 6-phosphate (R12755, EC 2.7.1.170). Catalysed by anhydro-N-acetylmuramic acid kinase: Swit_1512.
2. N-Acetylmuramic acid 6-phosphate => N-Acetylmuramate. Reaction R11785. No gene is listed for this step.
3. N-Acetylmuramate => N-Acetylmuramic acid alpha-1-phosphate. N-Acetylmuramate + ATP <=> N-Acetylmuramic acid alpha-1-phosphate + ADP (R11024, EC 2.7.1.221). Catalysed by N-acetylmuramate 1-kinase: Swit_2677.
4. N-Acetylmuramic acid alpha-1-phosphate => UDP-N-acetylmuramate. N-Acetylmuramic acid alpha-1-phosphate + UTP <=> UDP-N-acetylmuramate + Diphosphate (R11025, EC 2.7.7.99). Catalysed by N-acetyl-alpha-D-muramate 1-phosphate uridylyltransferase: Swit_2678.

Further reactions:
UDP-glucose <=> UDP-alpha-D-galactose (R00291, EC 5.1.3.2). Catalysed by UDP-glucose 4-epimerase: Swit_2978.
UDP-N-acetyl-alpha-D-glucosamine <=> UDP-N-acetyl-D-galactosamine (R00418, EC 5.1.3.7). Catalysed by UDP-N-acetylglucosamine/UDP-N-acetyl-alpha-D-glucosaminouronate 4-epimerase: Swit_1202.
UDP-N-acetyl-alpha-D-glucosamine <=> UDP-N-acetyl-D-mannosamine (R00420, EC 5.1.3.14). Catalysed by UDP-N-acetylglucosamine 2-epimerase (non-hydrolysing): Swit_4666.
N-Acetyl-D-glucosamine => N-Acetyl-alpha-D-glucosamine 1-phosphate. N-Acetyl-D-glucosamine + ATP <=> N-Acetyl-alpha-D-glucosamine 1-phosphate + ADP (R08968, EC 2.7.1.162, 2.7.1.-). Catalysed by N-acetylmuramate 1-kinase: Swit_2677.
Chitobiose => N-Acetyl-D-glucosamine. Chitobiose + H2O <=> 2 N-Acetyl-D-glucosamine (R00022, EC 3.2.1.52). Catalysed by beta-N-acetylhexosaminidase: Swit_3933.
alpha-D-Glucose 6-phosphate <=> beta-D-Fructose 6-phosphate (R02740, EC 5.3.1.9). Catalysed by glucose-6-phosphate isomerase: Swit_2723.
alpha-D-Glucose 6-phosphate <=> D-Fructose 6-phosphate (R13199, EC 5.3.1.9). Catalysed by glucose-6-phosphate isomerase: Swit_2723.
D-Glucose 1-phosphate <=> CDP-glucose. CTP + D-Glucose 1-phosphate <=> Diphosphate + CDP-glucose (R00956, EC 2.7.7.33). Catalysed by glucose-1-phosphate cytidylyltransferase: Swit_4540.
D-Glucose 1-phosphate => dTDP-glucose. dTTP + D-Glucose 1-phosphate <=> Diphosphate + dTDP-glucose (R02328, EC 2.7.7.24). Catalysed by glucose-1-phosphate thymidylyltransferase: Swit_4021.
D-Mannose => D-Mannose 6-phosphate. Protein N(pi)-phospho-L-histidine + D-Mannose <=> Protein histidine + D-Mannose 6-phosphate (R02630, EC 2.7.1.191). Catalysed by mannose PTS system EIIA component: Swit_0398.
D-Fructose => D-Fructose 6-phosphate. ATP + D-Fructose <=> ADP + D-Fructose 6-phosphate (R00760, EC 2.7.1.4). Catalysed by fructokinase: Swit_1151.

This pathway is Amino sugar and nucleotide sugar metabolism - Rhizorhabdus wittichii RW1.
KEGG pathway swi00520
Class: Metabolism > Glycan biosynthesis and metabolism

Modules complete in this genome:
UDP-Glc biosynthesis, Glc => UDP-Glc (M00549)
UDP-GlcNAc biosynthesis, prokaryotes, Fru-6P => UDP-GlcNAc (M00909)
UDP-MurNAc biosynthesis, Fru-6P => UDP-MurNAc (M00995)
UDP-GlcA/GalA biosynthesis, UDP-Glc => UDP-GlcA => UDP-GalA (M00999)
GDP-Man biosynthesis, Fru-6P => GDP-Man (M01000)
